# Vesicle trafficking > multi-pathway trafficking regulation > target membrane fusion > SNARE membrane fusion complexes > Qc-type SNARE components > SFT12-group component

Organism: Physcomitrium patens
Source: MapMan bin assignment (MapMan store resource 542)

Genes assigned to this bin (1):
- pp3c7_10130v3.1

Identifier: 22.5.3.1.4.5
Parent bin: Vesicle trafficking > multi-pathway trafficking regulation > target membrane fusion > SNARE membrane fusion complexes > Qc-type SNARE components
